One subsystem of AGORA2 Clostridium dakarense FF1, a genome-scale metabolic model of Clostridium dakarense FF1, version 2.01: 7 reactions and 9 genes.

1. 6-phospho-beta-galactosidase, EC 3.2.1.85
   Water + Lactose 6-phosphate <-> 6-Phospho-D-galactose + beta D-glucose  (cytosol)
   Genes: BN899_RS04430
   MetaNetX MNXR59466

2. Galactokinase, EC 2.7.1.6
   ATP + D-Galactose -> ADP + D-galactopyranose 1-phosphate + proton  (cytosol)
   Genes: BN899_RS06235
   MetaNetX MNXR32659

3. Galactose-1-Phosphate Uridylyltransferase, EC 2.7.7.10, 2.7.7.64
   D-galactopyranose 1-phosphate + proton + UTP <-> Diphosphate + UDP-D-galactose(2-)  (cytosol)
   Genes: BN899_RS06245
   Rhea 14212; KEGG R00502; MetaNetX MNXR100014

4. UDPglucose 4-Epimerase, EC 5.1.3.2
   UDPglucose <-> UDP-D-galactose(2-)  (cytosol)
   Genes: BN899_RS00145 or BN899_RS06240 or BN899_RS00100
   KEGG R00291; MetaNetX MNXR105057

5. UDPglucose-Hexose-1-Phosphate Uridylyltransferase, EC 2.7.7.12
   D-galactopyranose 1-phosphate + UDPglucose <-> D-Glucose 1-phosphate + UDP-D-galactose(2-)  (cytosol)
   KEGG R00955; MetaNetX MNXR105090

6. UTP-Glucose-1-Phosphate Uridylyltransferase, EC 2.7.7.9
   D-Glucose 1-phosphate + proton + UTP <-> Diphosphate + UDPglucose  (cytosol)
   Genes: BN899_RS00140 or BN899_RS05710
   MetaNetX MNXR69105

7. Tagatose-bisphosphate aldolase, EC 4.1.2.40
   D-Tagatose 1,6-biphosphate <-> Dihydroxyacetone phosphate + Glyceraldehyde 3-phosphate  (cytosol)
   Genes: BN899_RS07515
   MetaNetX MNXR51075

Genes: BN899_RS04430, BN899_RS06235, BN899_RS06245, BN899_RS00140, BN899_RS05710, BN899_RS07515, BN899_RS00145, BN899_RS06240, BN899_RS00100

Subsystem: Galactose metabolism